# Secondary metabolism > phenolics > flavonoid biosynthesis > flavones

Organism: Beta vulgaris subsp. vulgaris
Source: MapMan bin assignment (MapMan store resource 534)

Secondary metabolism > phenolics > flavonoid biosynthesis > flavones > type-I flavone synthase (1):
bv3_050970_mqsu

Identifier: 9.2.2.4
Parent bin: Secondary metabolism > phenolics > flavonoid biosynthesis
Child terms with annotated genes: Secondary metabolism > phenolics > flavonoid biosynthesis > flavones > type-I flavone synthase (1)
